Gluconeogenesis in Balaenoptera physalus

Class: Carbohydrate biosynthesis. Proteins placed by automatic annotation (unreviewed entries).

Member: phosphoenolpyruvate carboxykinase (GTP) (EC 4.1.1.32). Genes: E2I00_012450 (A0A643CJB9)
  oxaloacetate + GTP = phosphoenolpyruvate + GDP + CO2 [RHEA:10388]
  L-seryl-[protein] + GTP = O-phospho-L-seryl-[protein] + GDP + H(+) [RHEA:64020]
Member: fructose-bisphosphatase (EC 3.1.3.11). Genes: E2I00_011652 (A0A6A1PZW5), E2I00_011653 (A0A6A1Q338)
  beta-D-fructose 1,6-bisphosphate + H2O = beta-D-fructose 6-phosphate + phosphate [RHEA:11064]
Member: glucose-6-phosphatase (EC 3.1.3.9). Genes: E2I00_019156 (A0A643CBV2)
  D-glucose 6-phosphate + H2O = D-glucose + phosphate [RHEA:16689]
Member: triose-phosphate isomerase (EC 5.3.1.1); methylglyoxal synthase (EC 4.2.3.3). Genes: E2I00_015140 (A0A643CBB2)
  D-glyceraldehyde 3-phosphate = dihydroxyacetone phosphate [RHEA:18585]
  dihydroxyacetone phosphate = methylglyoxal + phosphate [RHEA:17937]
Other members. Genes: E2I00_017491 (A0A643BRA5), E2I00_002706 (A0A6A1QAI0)
